Regulon: Kaladp0016s0148 targets (part 2 of 4)
Species: Kalanchoe laxiflora
Database: PlantRegMap
Method: promoter scan with the factor's binding motif, no further support

Genes with the motif in their promoter, continued:
Kaladp0026s0115, Kaladp1221s0036, Kaladp0809s0127, Kaladp0033s0024, Kaladp0607s0025, Kaladp0069s0033, Kaladp0048s0100, Kaladp0037s0297, Kaladp1183s0006, Kaladp0053s0445, Kaladp0093s0008, Kaladp0011s1271, Kaladp0039s0397, Kaladp0018s0010, Kaladp1078s0003, Kaladp0069s0038, Kaladp0055s0167, Kaladp0081s0046, Kaladp0090s0048, Kaladp0008s0476, Kaladp0048s0182, Kaladp0630s0081, Kaladp0131s0044, Kaladp0102s0137, Kaladp0093s0086,
Kaladp0032s0340, Kaladp0024s0318, Kaladp0045s0196, Kaladp0096s0013, Kaladp0172s0005, Kaladp0073s0022, Kaladp0011s1023, Kaladp0066s0010, Kaladp0037s0310, Kaladp0061s0044, Kaladp0040s0160, Kaladp0018s0177, Kaladp0068s0349, Kaladp0053s0607, Kaladp0427s0016, Kaladp0058s0179, Kaladp0092s0217, Kaladp0062s0095, Kaladp0030s0150, Kaladp0043s0125, Kaladp0059s0066, Kaladp0011s0805, Kaladp0047s0081, Kaladp0016s0106, Kaladp0022s0158,
Kaladp0102s0055, Kaladp0029s0158, Kaladp0011s0415, Kaladp0068s0377, Kaladp0075s0046, Kaladp0053s0483, Kaladp0067s0221, Kaladp0034s0163, Kaladp0053s0491, Kaladp0095s0391, Kaladp0033s0307, Kaladp0021s0096, Kaladp0040s0672, Kaladp0030s0100, Kaladp0048s0899, Kaladp0076s0250, Kaladp0053s0618, Kaladp0084s0010, Kaladp0043s0311, Kaladp0067s0269, Kaladp0076s0076, Kaladp0067s0089, Kaladp0037s0140, Kaladp0891s0016, Kaladp0093s0118,
Kaladp0035s0014, Kaladp0024s0605, Kaladp0065s0027, Kaladp0024s0090, Kaladp0001s0293, Kaladp0048s0883, Kaladp0081s0178, Kaladp0036s0015, Kaladp0018s0154, Kaladp0079s0192, Kaladp0095s0149, Kaladp0076s0034, Kaladp0913s0001, Kaladp0037s0149, Kaladp0053s0463, Kaladp0067s0074, Kaladp0040s0626, Kaladp0068s0136, Kaladp0048s0279, Kaladp0008s0062, Kaladp0040s0487, Kaladp0048s0566, Kaladp0008s0135, Kaladp0545s0005, Kaladp0864s0001,
Kaladp0055s0490, Kaladp0039s0364, Kaladp0094s0096, Kaladp0082s0065, Kaladp0034s0034, Kaladp0076s0382, Kaladp0081s0366, Kaladp0083s0066, Kaladp0062s0159, Kaladp0384s0002, Kaladp0032s0050, Kaladp0074s0059, Kaladp0095s0040, Kaladp0010s0009, Kaladp0008s0474, Kaladp0955s0005, Kaladp0016s0191, Kaladp0030s0007, Kaladp0024s0017, Kaladp0032s0167, Kaladp0081s0218, Kaladp0011s0510, Kaladp0020s0112, Kaladp0055s0303, Kaladp0087s0164,
Kaladp0033s0316, Kaladp0022s0229, Kaladp0011s1369, Kaladp0095s0044, Kaladp0024s0837, Kaladp0039s0571, Kaladp0037s0404, Kaladp0006s0111, Kaladp0001s0048, Kaladp0069s0101, Kaladp0016s0113, Kaladp0011s0299, Kaladp0048s0953, Kaladp0091s0063, Kaladp0003s0061, Kaladp0076s0169, Kaladp0034s0168, Kaladp0030s0115, Kaladp0068s0288, Kaladp0044s0099, Kaladp0008s0236, Kaladp0208s0003, Kaladp0079s0074, Kaladp0046s0055, Kaladp0060s0117,
Kaladp1008s0002, Kaladp0048s0343, Kaladp0026s0072, Kaladp0011s0488, Kaladp0098s0071, Kaladp0008s0709, Kaladp0278s0014, Kaladp0047s0130, Kaladp0058s0593, Kaladp0038s0008, Kaladp0051s0020, Kaladp0071s0461, Kaladp0059s0254, Kaladp1233s0002, Kaladp0071s0156, Kaladp0096s0023, Kaladp0047s0005, Kaladp0058s0010, Kaladp0550s0042, Kaladp0053s0575, Kaladp0081s0114, Kaladp1307s0002, Kaladp0067s0124, Kaladp0048s0243, Kaladp0008s0265,
Kaladp0070s0085, Kaladp0043s0285, Kaladp0515s0001, Kaladp0081s0087, Kaladp0131s0041, Kaladp0095s0584, Kaladp0082s0149, Kaladp0011s0274, Kaladp0067s0260, Kaladp0011s1171, Kaladp0354s0001, Kaladp0008s0035, Kaladp0070s0029, Kaladp0375s0007, Kaladp0045s0031, Kaladp0058s0554, Kaladp0003s0088, Kaladp0577s0007, Kaladp0490s0014, Kaladp0101s0178, Kaladp0008s0215, Kaladp0037s0382, Kaladp0011s0144, Kaladp0095s0815, Kaladp0082s0028,
Kaladp0630s0005, Kaladp0062s0049, Kaladp0018s0265, Kaladp0015s0088, Kaladp0020s0028, Kaladp0067s0028, Kaladp0016s0083, Kaladp0068s0317, Kaladp0069s0064, Kaladp1129s0027, Kaladp0443s0001, Kaladp0018s0131, Kaladp0059s0046, Kaladp0087s0198, Kaladp0071s0176, Kaladp0094s0076, Kaladp0045s0455, Kaladp0011s0573, Kaladp0048s0865, Kaladp0095s0253, Kaladp0053s0007, Kaladp0168s0001, Kaladp0048s0841, Kaladp0011s1219, Kaladp0011s0644,
Kaladp0036s0044, Kaladp0073s0056, Kaladp0087s0082, Kaladp0067s0092, Kaladp0076s0266, Kaladp1192s0014, Kaladp0008s0490, Kaladp0095s0641, Kaladp0045s0498, Kaladp0043s0296, Kaladp0024s0306, Kaladp0039s0421, Kaladp0058s0376, Kaladp0089s0123, Kaladp0033s0317, Kaladp0018s0289, Kaladp1222s0063, Kaladp0046s0052, Kaladp0071s0059, Kaladp0024s0850, Kaladp0843s0002, Kaladp0674s0029, Kaladp0087s0138, Kaladp0230s0004, Kaladp0114s0010,
Kaladp0674s0083, Kaladp0001s0264, Kaladp0039s0532, Kaladp0008s0271, Kaladp0006s0098, Kaladp0092s0174, Kaladp0515s0049, Kaladp0016s0276, Kaladp0017s0040, Kaladp1319s0021, Kaladp0095s0461, Kaladp0060s0501, Kaladp0395s0042, Kaladp0079s0077, Kaladp0090s0031, Kaladp0020s0176, Kaladp0018s0284, Kaladp0094s0098, Kaladp0172s0024, Kaladp0045s0260, Kaladp0172s0004, Kaladp0101s0159, Kaladp0085s0144, Kaladp0084s0065, Kaladp0024s0424,
Kaladp0809s0043, Kaladp0095s0279, Kaladp0040s0485, Kaladp0824s0007, Kaladp0024s0698, Kaladp0096s0074, Kaladp0053s0502, Kaladp0047s0107, Kaladp0072s0014, Kaladp0054s0013, Kaladp0022s0112, Kaladp0018s0050, Kaladp0036s0162, Kaladp0034s0090, Kaladp0033s0126, Kaladp0351s0029, Kaladp0025s0005, Kaladp0045s0088, Kaladp0058s0545, Kaladp0011s0084, Kaladp0048s0831, Kaladp0036s0224, Kaladp0172s0006, Kaladp0442s0046, Kaladp0001s0156,
Kaladp0088s0047, Kaladp0071s0120, Kaladp0011s0496, Kaladp0427s0018, Kaladp0011s0817, Kaladp0074s0073, Kaladp0003s0112, Kaladp0070s0150, Kaladp0024s0245, Kaladp0515s0050, Kaladp0011s0884, Kaladp0030s0084, Kaladp0045s0172, Kaladp0070s0175, Kaladp0054s0076, Kaladp0060s0080, Kaladp0074s0012, Kaladp0034s0117, Kaladp0084s0045, Kaladp0055s0340, Kaladp0033s0333, Kaladp0071s0456, Kaladp0082s0061, Kaladp0260s0001, Kaladp0007s0080,
Kaladp0674s0088, Kaladp0016s0215, Kaladp0964s0012, Kaladp0095s0732, Kaladp0809s0103, Kaladp0049s0028, Kaladp0039s0617, Kaladp0092s0212, Kaladp0052s0011, Kaladp0011s0385, Kaladp0011s1145, Kaladp0011s1363, Kaladp0040s0601, Kaladp0028s0080, Kaladp0071s0087, Kaladp0053s0079, Kaladp0092s0159, Kaladp0082s0068, Kaladp0039s0098, Kaladp0050s0021, Kaladp0081s0157, Kaladp0108s0012, Kaladp0081s0056, Kaladp0167s0009, Kaladp0087s0117,
Kaladp0010s0135, Kaladp0070s0068, Kaladp0011s0102, Kaladp0001s0260, Kaladp0902s0012, Kaladp0048s0843, Kaladp0064s0152, Kaladp0016s0123, Kaladp0010s0138, Kaladp0018s0022, Kaladp0050s0143, Kaladp0043s0289, Kaladp1038s0013, Kaladp0033s0132, Kaladp0351s0002, Kaladp0039s0513, Kaladp0081s0075, Kaladp0053s0293, Kaladp0011s1008, Kaladp0002s0068, Kaladp0101s0002, Kaladp0016s0180, Kaladp0002s0105, Kaladp0042s0154, Kaladp0058s0188,
Kaladp0008s0102, Kaladp0034s0138, Kaladp0080s0052, Kaladp0515s0167, Kaladp0008s0311, Kaladp0008s0074, Kaladp0042s0072, Kaladp0086s0004, Kaladp0089s0094, Kaladp0011s1127, Kaladp0004s0017, Kaladp0517s0008, Kaladp0048s0907, Kaladp0059s0175, Kaladp0001s0195, Kaladp0026s0089, Kaladp0068s0328, Kaladp0065s0058, Kaladp0088s0101, Kaladp0033s0106, Kaladp0517s0010, Kaladp0049s0013, Kaladp0098s0044, Kaladp0048s0780, Kaladp0025s0026,
Kaladp0076s0260, Kaladp0038s0069, Kaladp0065s0052, Kaladp0060s0156, Kaladp0101s0185, Kaladp0042s0116, Kaladp0087s0083, Kaladp0037s0162, Kaladp0047s0266, Kaladp0030s0048, Kaladp0037s0069, Kaladp0053s0640, Kaladp0094s0085, Kaladp0081s0033, Kaladp0053s0290, Kaladp0102s0102, Kaladp0033s0277, Kaladp0001s0016, Kaladp0056s0110, Kaladp0016s0091, Kaladp0008s0537, Kaladp0024s0451, Kaladp0059s0152, Kaladp0011s1093, Kaladp0012s0044,
Kaladp1277s0002, Kaladp0064s0111, Kaladp0042s0100, Kaladp0053s0124, Kaladp0048s0276, Kaladp0054s0063, Kaladp0036s0161, Kaladp0008s0601, Kaladp0075s0038, Kaladp0039s0730, Kaladp0095s0696, Kaladp0011s0336, Kaladp0061s0090, Kaladp0018s0030, Kaladp0024s0233, Kaladp0048s0332, Kaladp0095s0306, Kaladp0024s0053, Kaladp0087s0058, Kaladp0045s0342, Kaladp0069s0109, Kaladp0011s0808, Kaladp0055s0397, Kaladp0056s0024, Kaladp0043s0131,
Kaladp0034s0176, Kaladp0040s0358, Kaladp0012s0050, Kaladp0515s0098, Kaladp0045s0491, Kaladp0098s0128, Kaladp0080s0157, Kaladp0969s0002, Kaladp0006s0014, Kaladp0761s0001, Kaladp0018s0109, Kaladp0168s0006, Kaladp0020s0218, Kaladp0047s0078, Kaladp0472s0039, Kaladp0076s0151, Kaladp0048s0505, Kaladp0082s0048, Kaladp0002s0114, Kaladp0208s0020, Kaladp0093s0048, Kaladp0043s0079, Kaladp0048s0007, Kaladp0050s0238, Kaladp0059s0228,
Kaladp0015s0174, Kaladp0039s0256, Kaladp0032s0087, Kaladp0079s0157, Kaladp0101s0134, Kaladp0040s0611, Kaladp0012s0088, Kaladp0058s0644, Kaladp0017s0004, Kaladp0102s0090, Kaladp0082s0103, Kaladp0008s0893, Kaladp0029s0062, Kaladp0013s0008, Kaladp0036s0114, Kaladp0048s0713, Kaladp0033s0221, Kaladp0008s0395, Kaladp0040s0690, Kaladp0012s0063, Kaladp0054s0019, Kaladp0278s0016, Kaladp0101s0284, Kaladp0008s0212, Kaladp0016s0140,
Kaladp0096s0122, Kaladp0016s0360, Kaladp0059s0016, Kaladp0055s0356, Kaladp0031s0060, Kaladp0029s0100, Kaladp0064s0076, Kaladp0055s0039, Kaladp0264s0001, Kaladp0040s0438, Kaladp0047s0139, Kaladp0022s0118, Kaladp0766s0001, Kaladp0028s0082, Kaladp0048s0356, Kaladp0064s0126, Kaladp0076s0385, Kaladp0070s0015, Kaladp0007s0075, Kaladp0037s0215, Kaladp1009s0001, Kaladp0096s0111, Kaladp0040s0002, Kaladp0515s0040, Kaladp0037s0532,
Kaladp0087s0180, Kaladp0905s0001, Kaladp0262s0005, Kaladp0092s0167, Kaladp0424s0010, Kaladp0047s0175, Kaladp0094s0121, Kaladp0058s0620, Kaladp0024s1001, Kaladp0032s0165, Kaladp0086s0055, Kaladp0067s0306, Kaladp0607s0036, Kaladp0011s0078, Kaladp0039s0414, Kaladp0099s0041, Kaladp0015s0110, Kaladp0089s0015, Kaladp0080s0024, Kaladp0809s0098, Kaladp0037s0071, Kaladp0068s0259, Kaladp0032s0322, Kaladp0039s0308, Kaladp0058s0236,
Kaladp0006s0073, Kaladp0048s0254, Kaladp0076s0240, Kaladp0053s0379, Kaladp0042s0129, Kaladp0039s0228, Kaladp0094s0047, Kaladp0265s0001, Kaladp0630s0076, Kaladp0005s0038, Kaladp0011s0273, Kaladp0055s0025, Kaladp0082s0194, Kaladp0095s0706, Kaladp0039s0689, Kaladp0024s0088, Kaladp0051s0110, Kaladp0033s0087, Kaladp0071s0151, Kaladp0036s0294, Kaladp0064s0074, Kaladp0082s0172, Kaladp0016s0196, Kaladp0095s0850, Kaladp0029s0088,
Kaladp0088s0062, Kaladp0081s0229, Kaladp0007s0027, Kaladp0095s0711, Kaladp0044s0019, Kaladp1295s0021, Kaladp0034s0082, Kaladp0047s0206, Kaladp0047s0201, Kaladp0042s0006, Kaladp0053s0029, Kaladp0024s0342, Kaladp0053s0276, Kaladp1246s0009, Kaladp0055s0076, Kaladp0048s0690, Kaladp0095s0614, Kaladp0515s0224, Kaladp0076s0157, Kaladp0053s0206, Kaladp0047s0065, Kaladp0094s0032, Kaladp0071s0460, Kaladp0022s0189, Kaladp0093s0060,
Kaladp0008s0838, Kaladp0046s0072, Kaladp0005s0026, Kaladp0028s0006, Kaladp0091s0115, Kaladp0079s0038, Kaladp0021s0036, Kaladp0085s0089, Kaladp0058s0050, Kaladp0061s0099, Kaladp0100s0013, Kaladp0094s0149, Kaladp0090s0067, Kaladp0095s0799, Kaladp0131s0013, Kaladp0008s0892, Kaladp0824s0006, Kaladp1324s0003, Kaladp0040s0267, Kaladp0748s0037, Kaladp0023s0038, Kaladp0071s0287, Kaladp0809s0135, Kaladp0057s0094, Kaladp0095s0225,
Kaladp0053s0342, Kaladp0080s0038, Kaladp0053s0205, Kaladp0043s0029, Kaladp0030s0122, Kaladp0007s0074, Kaladp0076s0133, Kaladp1221s0044, Kaladp0488s0013, Kaladp0058s0265, Kaladp0037s0353, Kaladp0020s0121, Kaladp0090s0043, Kaladp0808s0025, Kaladp0022s0089, Kaladp0011s0451, Kaladp0098s0245, Kaladp0011s0156, Kaladp0059s0127, Kaladp0079s0025, Kaladp0008s0645, Kaladp0008s0508, Kaladp0075s0006, Kaladp0099s0058, Kaladp0098s0024,
Kaladp0082s0128, Kaladp0011s0499, Kaladp0044s0065, Kaladp0092s0165, Kaladp0017s0030, Kaladp1298s0003, Kaladp0036s0070, Kaladp0008s0488, Kaladp0011s1278, Kaladp0076s0223, Kaladp0008s0781, Kaladp0517s0003, Kaladp0014s0009, Kaladp0020s0092, Kaladp0076s0344, Kaladp0079s0156, Kaladp0902s0015, Kaladp0037s0525, Kaladp0019s0092, Kaladp0008s0262, Kaladp0081s0231, Kaladp0040s0544, Kaladp0089s0059, Kaladp0072s0002, Kaladp0094s0002,
Kaladp0070s0171, Kaladp0196s0001, Kaladp0095s0199, Kaladp0054s0065, Kaladp0024s0250, Kaladp0865s0002, Kaladp0071s0077, Kaladp0058s0145, Kaladp0048s0163, Kaladp0064s0061, Kaladp0008s0158, Kaladp0053s0453, Kaladp0561s0006, Kaladp0050s0329, Kaladp0024s0622, Kaladp0050s0136, Kaladp0059s0348, Kaladp0015s0145, Kaladp0057s0038, Kaladp0003s0055, Kaladp0024s0709, Kaladp0100s0096, Kaladp0032s0019, Kaladp0001s0249, Kaladp0050s0171,
Kaladp0011s0018, Kaladp0069s0073, Kaladp0926s0031, Kaladp0395s0018, Kaladp0065s0008, Kaladp0045s0119, Kaladp0024s0286, Kaladp0011s1150, Kaladp0055s0027, Kaladp0404s0001, Kaladp0048s0475, Kaladp0011s0673, Kaladp0048s0858, Kaladp0042s0095, Kaladp0515s0094, Kaladp0418s0016, Kaladp0022s0024, Kaladp0442s0048, Kaladp0091s0085, Kaladp0058s0216, Kaladp0037s0441, Kaladp0060s0043, Kaladp0032s0180, Kaladp0091s0126, Kaladp0016s0368,
Kaladp0055s0380, Kaladp0033s0166, Kaladp0084s0028, Kaladp0008s0580, Kaladp0027s0067, Kaladp0016s0020, Kaladp0020s0024, Kaladp0024s0719, Kaladp0082s0032, Kaladp0043s0099, Kaladp0048s0979, Kaladp0023s0079, Kaladp0008s0410, Kaladp0064s0059, Kaladp0011s0030, Kaladp0036s0084, Kaladp0114s0001, Kaladp0015s0018, Kaladp0039s0408, Kaladp0029s0110, Kaladp0010s0102, Kaladp0040s0064, Kaladp0081s0018, Kaladp0101s0229, Kaladp0059s0091,
Kaladp0048s0552, Kaladp0011s0062, Kaladp0016s0118, Kaladp0026s0066, Kaladp0158s0002, Kaladp0059s0167, Kaladp0046s0182, Kaladp0046s0043, Kaladp0086s0012, Kaladp0040s0216, Kaladp0081s0112, Kaladp0006s0128, Kaladp0485s0001, Kaladp0056s0071, Kaladp0082s0115, Kaladp0059s0343, Kaladp0042s0299, Kaladp0040s0070, Kaladp0042s0279, Kaladp0011s0552, Kaladp0036s0143, Kaladp0039s0618, Kaladp0233s0004, Kaladp0024s0599, Kaladp0098s0213,
Kaladp0090s0034, Kaladp0039s0637, Kaladp0024s0043, Kaladp0008s0387, Kaladp0011s1069, Kaladp0499s0001, Kaladp0006s0107, Kaladp0093s0114, Kaladp0047s0179, Kaladp0031s0125, Kaladp0011s0666, Kaladp0016s0064, Kaladp0008s0567, Kaladp0087s0159, Kaladp0011s1215, Kaladp0053s0698, Kaladp0024s0429, Kaladp0048s0103, Kaladp0018s0237, Kaladp0094s0065, Kaladp0046s0215, Kaladp0048s0836, Kaladp0094s0117, Kaladp0071s0302, Kaladp0050s0301,
Kaladp0101s0311, Kaladp0053s0478, Kaladp0039s0461, Kaladp0040s0352, Kaladp0008s0008, Kaladp0053s0148, Kaladp0809s0071, Kaladp0038s0117, Kaladp0011s0285, Kaladp0048s0404, Kaladp0001s0132, Kaladp0011s0765, Kaladp0046s0208, Kaladp0096s0062, Kaladp0068s0303, Kaladp0102s0062, Kaladp0045s0504, Kaladp0012s0054, Kaladp0066s0028, Kaladp0008s0066, Kaladp0018s0041, Kaladp0033s0146, Kaladp0059s0115, Kaladp0067s0097, Kaladp0073s0111,
Kaladp0043s0243, Kaladp0024s0405, Kaladp0047s0120, Kaladp0674s0094, Kaladp0087s0098, Kaladp0072s0073, Kaladp0011s0744, Kaladp0076s0279, Kaladp0086s0035, Kaladp0008s0725, Kaladp0095s0163, Kaladp0095s0316, Kaladp0091s0167, Kaladp0051s0085, Kaladp0043s0126, Kaladp0081s0031, Kaladp0039s0522, Kaladp0081s0094, Kaladp0016s0103, Kaladp0042s0280, Kaladp0022s0235, Kaladp0046s0315, Kaladp0048s0512, Kaladp0623s0008, Kaladp0058s0162,
Kaladp0044s0062, Kaladp0010s0171, Kaladp0058s0300, Kaladp0020s0182, Kaladp0058s0070, Kaladp0039s0077, Kaladp0032s0205, Kaladp0087s0066, Kaladp0061s0047, Kaladp0082s0040, Kaladp0042s0233, Kaladp0045s0115, Kaladp0067s0194, Kaladp0095s0616, Kaladp0031s0117, Kaladp0208s0014, Kaladp0481s0009, Kaladp0053s0341, Kaladp0055s0130, Kaladp0017s0039, Kaladp0024s0864, Kaladp0040s0536, Kaladp0037s0237, Kaladp0490s0006, Kaladp0036s0233,
Kaladp0062s0127, Kaladp0016s0062, Kaladp0095s0559, Kaladp0575s0003, Kaladp0515s0193, Kaladp0029s0086, Kaladp0099s0032, Kaladp0101s0143, Kaladp0024s0298, Kaladp0607s0052, Kaladp0057s0021, Kaladp0057s0003, Kaladp0071s0417, Kaladp0028s0063, Kaladp0081s0209, Kaladp0734s0006, Kaladp0039s0226, Kaladp0496s0005, Kaladp0048s0876, Kaladp0666s0004, Kaladp0055s0111, Kaladp1109s0002, Kaladp0972s0008, Kaladp0001s0155, Kaladp0021s0105,
Kaladp0515s0013, Kaladp0062s0202, Kaladp1324s0034, Kaladp0096s0056, Kaladp0076s0238, Kaladp0072s0090, Kaladp0624s0001, Kaladp0030s0016, Kaladp0066s0037, Kaladp0060s0374, Kaladp0037s0336, Kaladp0064s0031, Kaladp0045s0114, Kaladp0515s0125, Kaladp0656s0002, Kaladp0442s0003, Kaladp0045s0290, Kaladp0073s0060, Kaladp0016s0404, Kaladp0515s0118, Kaladp0011s1360, Kaladp0070s0174, Kaladp0011s0774, Kaladp0024s0362, Kaladp0606s0010,
Kaladp0071s0315, Kaladp0060s0197, Kaladp0085s0049, Kaladp0057s0020, Kaladp0085s0077, Kaladp0082s0139, Kaladp0033s0013, Kaladp0091s0177, Kaladp0079s0086, Kaladp0863s0031, Kaladp0034s0141, Kaladp0028s0075, Kaladp0087s0107, Kaladp0019s0129, Kaladp0037s0309, Kaladp0081s0216, Kaladp0048s0909, Kaladp0040s0686, Kaladp0066s0063, Kaladp0055s0559, Kaladp0067s0290, Kaladp0078s0030, Kaladp0108s0008, Kaladp0056s0116, Kaladp0395s0028,
Kaladp0095s0562, Kaladp0006s0129, Kaladp0059s0320, Kaladp0030s0085, Kaladp0025s0025, Kaladp0748s0047, Kaladp0028s0059, Kaladp0395s0007, Kaladp0007s0019, Kaladp0016s0257, Kaladp0809s0114, Kaladp0071s0233, Kaladp0011s0555, Kaladp0011s0645, Kaladp0048s0325, Kaladp0150s0002, Kaladp0083s0028, Kaladp0031s0017, Kaladp0020s0171, Kaladp0010s0178, Kaladp0037s0502, Kaladp0040s0177, Kaladp0033s0206, Kaladp0929s0001, Kaladp0006s0048,
Kaladp0039s0591, Kaladp0024s0957, Kaladp0059s0166, Kaladp0001s0111, Kaladp0048s0041, Kaladp0055s0322, Kaladp0058s0484, Kaladp0032s0325, Kaladp0069s0057, Kaladp0068s0321, Kaladp0030s0034, Kaladp0674s0171, Kaladp0024s0149, Kaladp0022s0021, Kaladp0024s0308, Kaladp0278s0043, Kaladp0016s0370, Kaladp1295s0008, Kaladp0043s0153, Kaladp0046s0123, Kaladp0674s0177, Kaladp0079s0022, Kaladp0072s0056, Kaladp0053s0162, Kaladp0010s0076,
Kaladp0047s0272, Kaladp0045s0306, Kaladp0040s0604, Kaladp0024s0904, Kaladp0085s0139, Kaladp0055s0561, Kaladp0072s0034, Kaladp0095s0590, Kaladp0095s0813, Kaladp0067s0088, Kaladp0006s0044, Kaladp0034s0091, Kaladp0076s0374, Kaladp0018s0232, Kaladp0040s0123, Kaladp0053s0081, Kaladp0068s0220, Kaladp1192s0008, Kaladp0020s0209, Kaladp0046s0132, Kaladp0032s0102, Kaladp0081s0177, Kaladp0048s0374, Kaladp0027s0016, Kaladp0158s0007,
Kaladp0101s0082, Kaladp1129s0041, Kaladp0046s0083, Kaladp0073s0115, Kaladp0076s0252, Kaladp0039s0301, Kaladp0092s0178, Kaladp0084s0036, Kaladp0024s0906, Kaladp0060s0270, Kaladp0039s0221, Kaladp0045s0447, Kaladp0031s0106, Kaladp0045s0494, Kaladp0071s0363, Kaladp0039s0137, Kaladp0001s0233, Kaladp0064s0022, Kaladp0094s0139, Kaladp0053s0040, Kaladp0648s0004, Kaladp0033s0239, Kaladp0037s0460, Kaladp0824s0026, Kaladp0095s0771,
Kaladp0616s0004, Kaladp0008s0346, Kaladp0039s0449, Kaladp0045s0273, Kaladp0008s0240, Kaladp0025s0039, Kaladp0090s0065, Kaladp0074s0037, Kaladp0024s0131, Kaladp0092s0087, Kaladp0053s0154, Kaladp0014s0041, Kaladp0040s0114, Kaladp0095s0613, Kaladp0039s0477, Kaladp1000s0001, Kaladp0076s0259, Kaladp0102s0151, Kaladp0037s0533, Kaladp0095s0650, Kaladp0061s0132, Kaladp0023s0102, Kaladp0055s0192, Kaladp0059s0087, Kaladp0082s0095,
Kaladp0011s0871, Kaladp0332s0005, Kaladp0382s0002, Kaladp0024s0338, Kaladp0067s0129, Kaladp0020s0032, Kaladp0028s0042, Kaladp0048s0638, Kaladp0010s0161, Kaladp0808s0008, Kaladp0015s0049, Kaladp0045s0227, Kaladp0032s0335, Kaladp0067s0083, Kaladp0550s0037, Kaladp0037s0139, Kaladp0058s0123, Kaladp0321s0001, Kaladp0045s0233, Kaladp0047s0064, Kaladp0006s0059, Kaladp0093s0079, Kaladp0055s0524, Kaladp0095s0807, Kaladp0056s0126,
Kaladp0040s0335, Kaladp0081s0364, Kaladp0011s0333, Kaladp0084s0053, Kaladp0061s0177, Kaladp0099s0081, Kaladp0471s0001, Kaladp0053s0155, Kaladp0079s0109, Kaladp0078s0025, Kaladp0060s0284, Kaladp0433s0008, Kaladp0037s0514, Kaladp0048s0128, Kaladp0045s0309, Kaladp0040s0482, Kaladp0072s0039, Kaladp0059s0057, Kaladp0067s0070, Kaladp0062s0204, Kaladp0002s0062, Kaladp0079s0078, Kaladp0055s0428, Kaladp0045s0264, Kaladp0131s0003,
Kaladp0016s0302, Kaladp0059s0268, Kaladp0056s0034, Kaladp0081s0043, Kaladp0020s0019, Kaladp0024s0147, Kaladp0036s0172, Kaladp0048s0199, Kaladp0002s0060, Kaladp0630s0073, Kaladp0034s0086, Kaladp0089s0042, Kaladp0081s0048, Kaladp0064s0085, Kaladp0073s0011, Kaladp0034s0174, Kaladp0090s0006, Kaladp0374s0001, Kaladp0088s0056, Kaladp0062s0223, Kaladp0053s0626, Kaladp0066s0016, Kaladp0053s0102, Kaladp0607s0045, Kaladp0058s0443,
Kaladp0008s0246, Kaladp0039s0092, Kaladp0550s0025, Kaladp0038s0027, Kaladp0100s0082, Kaladp0480s0001, Kaladp0075s0051, Kaladp0020s0009, Kaladp0063s0002, Kaladp0867s0044, Kaladp1222s0014, Kaladp0076s0104, Kaladp0088s0119, Kaladp0066s0058, Kaladp0230s0005, Kaladp0062s0132, Kaladp0082s0025, Kaladp0001s0039, Kaladp0048s0559, Kaladp0045s0479, Kaladp0019s0015, Kaladp0039s0035, Kaladp0053s0264, Kaladp0096s0054, Kaladp0067s0171,
Kaladp0102s0074, Kaladp0060s0255, Kaladp0001s0295, Kaladp1006s0022, Kaladp0022s0086, Kaladp0052s0026, Kaladp0034s0224, Kaladp0074s0055, Kaladp0072s0005, Kaladp0607s0042, Kaladp0053s0366, Kaladp0027s0043, Kaladp0268s0003, Kaladp0007s0060, Kaladp0921s0017, Kaladp0094s0126, Kaladp0071s0331, Kaladp0015s0134, Kaladp0051s0007, Kaladp0044s0070, Kaladp0262s0007, Kaladp0038s0006, Kaladp0079s0036, Kaladp1288s0001, Kaladp0048s0425,
Kaladp0001s0152, Kaladp0902s0002, Kaladp0039s0438, Kaladp0039s0700, Kaladp0045s0302, Kaladp0101s0203, Kaladp0032s0202, Kaladp0071s0270, Kaladp0048s0910, Kaladp0018s0306, Kaladp0002s0011, Kaladp0037s0437, Kaladp0048s0589, Kaladp0054s0012, Kaladp0040s0083, Kaladp0033s0315, Kaladp0067s0305, Kaladp0042s0282, Kaladp0026s0172, Kaladp0040s0085, Kaladp0059s0012, Kaladp0059s0129, Kaladp0067s0121, Kaladp0053s0118, Kaladp0080s0003,
Kaladp0095s0489, Kaladp0067s0209, Kaladp0016s0264, Kaladp0091s0079, Kaladp0079s0017, Kaladp0092s0169, Kaladp0054s0026, Kaladp0061s0106, Kaladp1221s0009, Kaladp0048s0844, Kaladp0071s0220, Kaladp0094s0094, Kaladp0002s0001, Kaladp0058s0386, Kaladp0024s0413, Kaladp0081s0370, Kaladp0055s0347, Kaladp0060s0195, Kaladp0076s0205, Kaladp0081s0270, Kaladp0048s0745, Kaladp0520s0008, Kaladp0039s0509, Kaladp0071s0238, Kaladp0844s0025,
Kaladp0630s0039, Kaladp0024s0385, Kaladp0674s0061, Kaladp0012s0059, Kaladp0006s0003, Kaladp0442s0054, Kaladp0065s0024, Kaladp0011s1291, Kaladp0771s0002, Kaladp0007s0036, Kaladp0051s0103, Kaladp0071s0146, Kaladp0022s0124, Kaladp0081s0088, Kaladp0015s0216, Kaladp0040s0037, Kaladp0080s0126, Kaladp0809s0072, Kaladp0040s0262, Kaladp0037s0177, Kaladp0047s0108, Kaladp0079s0112, Kaladp0058s0494, Kaladp0057s0129, Kaladp0048s0938,
Kaladp0040s0700, Kaladp0081s0038, Kaladp0016s0097, Kaladp0019s0068, Kaladp0039s0411, Kaladp0029s0006, Kaladp0093s0117, Kaladp0081s0377, Kaladp0022s0174, Kaladp0076s0230, Kaladp0036s0212, Kaladp0037s0306, Kaladp0045s0189, Kaladp0087s0201, Kaladp0008s0119, Kaladp0079s0194, Kaladp0001s0168, Kaladp0081s0026, Kaladp0045s0352, Kaladp0060s0258, Kaladp0069s0028, Kaladp0016s0071, Kaladp0083s0051, Kaladp0066s0036, Kaladp0039s0269,
Kaladp0070s0117, Kaladp0066s0108, Kaladp0101s0152, Kaladp0042s0075, Kaladp0010s0217, Kaladp0053s0426, Kaladp0071s0223, Kaladp0046s0296, Kaladp0040s0158, Kaladp0020s0099, Kaladp0515s0037, Kaladp0674s0178, Kaladp0058s0074, Kaladp0060s0341, Kaladp0096s0119, Kaladp0423s0004, Kaladp0024s0048, Kaladp0053s0516, Kaladp0033s0312, Kaladp0018s0298, Kaladp0712s0004, Kaladp0010s0163, Kaladp0740s0004, Kaladp0037s0428, Kaladp0091s0184,
Kaladp0079s0176, Kaladp0095s0147, Kaladp0870s0001, Kaladp0037s0359, Kaladp0081s0070, Kaladp0011s0712, Kaladp0037s0371, Kaladp0008s0054, Kaladp0048s0507, Kaladp0071s0376, Kaladp0057s0083, Kaladp0020s0045, Kaladp0089s0060, Kaladp0172s0010, Kaladp0099s0002, Kaladp0008s0154, Kaladp0045s0037, Kaladp0058s0467, Kaladp0099s0120, Kaladp0050s0059, Kaladp0167s0003, Kaladp0046s0274, Kaladp0808s0010, Kaladp0001s0098, Kaladp0002s0016,
Kaladp0098s0046, Kaladp0024s0055, Kaladp1222s0008, Kaladp0046s0124, Kaladp0053s0573, Kaladp0022s0040, Kaladp0010s0031, Kaladp0042s0082, Kaladp0063s0022, Kaladp0384s0001, Kaladp0393s0007, Kaladp0011s0589, Kaladp0033s0235, Kaladp0098s0113, Kaladp0930s0003, Kaladp0053s0074, Kaladp0011s1289, Kaladp0068s0278, Kaladp0168s0003, Kaladp0012s0030, Kaladp1246s0015, Kaladp0055s0239, Kaladp1324s0036, Kaladp0071s0247, Kaladp0091s0124,
Kaladp0071s0026, Kaladp0096s0134, Kaladp0018s0235, Kaladp0024s0140, Kaladp0087s0094, Kaladp0031s0128, Kaladp0040s0516, Kaladp0040s0589, Kaladp0045s0450, Kaladp0096s0140, Kaladp0095s0450, Kaladp0050s0349, Kaladp0019s0104, Kaladp0055s0179, Kaladp1314s0017, Kaladp0068s0299, Kaladp0045s0003, Kaladp0075s0002, Kaladp0026s0050, Kaladp0061s0057, Kaladp0065s0006, Kaladp0027s0068, Kaladp1295s0016, Kaladp0059s0221, Kaladp0045s0371
